Organism: Tolypocladium ophioglossoides CBS 100239. Proteins placed by automatic annotation (unreviewed entries).

Sub-pathway: chorismate from D-erythrose 4-phosphate and phosphoenolpyruvate
Step 1 of 7: 3-deoxy-7-phosphoheptulonate synthase (EC 2.5.1.54). Genes: TOPH_04151 (A0A0L0NAX3)
  D-erythrose 4-phosphate + phosphoenolpyruvate + H2O = 7-phospho-2-dehydro-3-deoxy-D-arabino-heptonate + phosphate [RHEA:14717]
Step 6 of 7: 3-phosphoshikimate 1-carboxyvinyltransferase (EC 2.5.1.19); 3-dehydroquinate synthase (EC 4.2.3.4); 3-dehydroquinate dehydratase (EC 4.2.1.10); shikimate dehydrogenase (NADP(+)) (EC 1.1.1.25); shikimate kinase (EC 2.7.1.71). Genes: TOPH_02578 (A0A0L0NFJ1)
  3-phosphoshikimate + phosphoenolpyruvate = 5-O-(1-carboxyvinyl)-3-phosphoshikimate + phosphate [RHEA:21256]
  7-phospho-2-dehydro-3-deoxy-D-arabino-heptonate = 3-dehydroquinate + phosphate [RHEA:21968]
  3-dehydroquinate = 3-dehydroshikimate + H2O [RHEA:21096]
  shikimate + NADP(+) = 3-dehydroshikimate + NADPH + H(+) [RHEA:17737]
  shikimate + ATP = 3-phosphoshikimate + ADP + H(+) [RHEA:13121]

Not placed at a step:
Other members. Genes: TOPH_00778 (A0A0L0NKP9)

Pathway: chorismate biosynthesis (metabolic intermediate biosynthesis) in Tolypocladium ophioglossoides CBS 100239.
